# Histidine metabolism - Cellulomonas shaoxiangyii
KEGG pathway celz00340
Organism: Cellulomonas shaoxiangyii (Prokaryotes > Bacteria > Actinomycetota > Cellulomonas)
The steps and any description are KEGG's general ones. This genome's genes are matched to them by orthology.
Class: Metabolism > Amino acid metabolism

Histidine biosynthesis, PRPP => histidine (module M00026, complete in this genome):
Step 1: 5-Phospho-alpha-D-ribose 1-diphosphate <=> 1-(5-Phospho-D-ribosyl)-ATP. 1-(5-Phospho-D-ribosyl)-ATP + Diphosphate <=> ATP + 5-Phospho-alpha-D-ribose 1-diphosphate (R01071, EC 2.4.2.17). Catalysed by ATP phosphoribosyltransferase: E5225_08595.
Step 2: 1-(5-Phospho-D-ribosyl)-ATP => Phosphoribosyl-AMP. 1-(5-Phospho-D-ribosyl)-ATP + H2O <=> Phosphoribosyl-AMP + Diphosphate (R04035, EC 3.6.1.31). Catalysed by phosphoribosyl-ATP pyrophosphohydrolase: E5225_08600.
Step 3: Phosphoribosyl-AMP => 5-(5-Phospho-D-ribosylaminoformimino)-1-(5-phosphoribosyl)-imidazole-4-carboxamide. Phosphoribosyl-AMP + H2O <=> 5-(5-Phospho-D-ribosylaminoformimino)-1-(5-phosphoribosyl)-imidazole-4-carboxamide (R04037, EC 3.5.4.19). Catalysed by phosphoribosyl-AMP cyclohydrolase: hisI (E5225_07735).
Step 4: 5-(5-Phospho-D-ribosylaminoformimino)-1-(5-phosphoribosyl)-imidazole-4-carboxamide <=> N-(5'-Phospho-D-1'-ribulosylformimino)-5-amino-1-(5''-phospho-D-ribosyl)-4-imidazolecarboxamide (R04640, EC 5.3.1.16). Catalysed by phosphoribosyl isomerase A: priA (E5225_10175).
Step 5: N-(5'-Phospho-D-1'-ribulosylformimino)-5-amino-1-(5''-phospho-D-ribosyl)-4-imidazolecarboxamide => D-erythro-1-(Imidazol-4-yl)glycerol 3-phosphate. N-(5'-Phospho-D-1'-ribulosylformimino)-5-amino-1-(5''-phospho-D-ribosyl)-4-imidazolecarboxamide + L-Glutamine <=> D-erythro-1-(Imidazol-4-yl)glycerol 3-phosphate + 1-(5'-Phosphoribosyl)-5-amino-4-imidazolecarboxamide + L-Glutamate (R04558, EC 4.3.2.10). Catalysed by imidazole glycerol-phosphate synthase subunit HisF: hisF (E5225_07715); imidazole glycerol-phosphate synthase subunit HisH: hisH (E5225_10180).
Step 6: D-erythro-1-(Imidazol-4-yl)glycerol 3-phosphate => 3-(Imidazol-4-yl)-2-oxopropyl phosphate. D-erythro-1-(Imidazol-4-yl)glycerol 3-phosphate <=> 3-(Imidazol-4-yl)-2-oxopropyl phosphate + H2O (R03457, EC 4.2.1.19). Catalysed by imidazoleglycerol-phosphate dehydratase: hisB (E5225_10190).
Step 7: 3-(Imidazol-4-yl)-2-oxopropyl phosphate <=> L-Histidinol phosphate. L-Histidinol phosphate + 2-Oxoglutarate <=> 3-(Imidazol-4-yl)-2-oxopropyl phosphate + L-Glutamate (R03243, EC 2.6.1.9). Catalysed by histidinol-phosphate aminotransferase: E5225_10195, hisC (E5225_16420).
Step 8: L-Histidinol phosphate => L-Histidinol. L-Histidinol phosphate + H2O <=> L-Histidinol + Orthophosphate (R03013, EC 3.1.3.15). Catalysed by histidinol-phosphatase: E5225_12050.
Step 9: L-Histidinol => L-Histidinal. L-Histidinol + NAD+ <=> L-Histidinal + NADH + H+ (R03012, EC 1.1.1.23). Catalysed by histidinol dehydrogenase: hisD (E5225_10205).
Step 10: L-Histidinal => L-Histidine. L-Histidinal + H2O + NAD+ <=> L-Histidine + NADH + H+ (R01163, EC 1.1.1.23). Catalysed by histidinol dehydrogenase: hisD.

Modules complete in this genome:
  Histidine biosynthesis, PRPP => histidine (M00026)
